Cryptococcus neoformans var. grubii H99 (sysyboom/iCNG99): Terpenoid backbone biosynthesis
Organism: Cryptococcus neoformans
24 reactions and 17 genes.

1. (R)-Mevalonate:NADP+ oxidoreductase (CoA acylating), EC 1.1.1.34
   2 NADP+ + CoA + (R)-Mevalonate <-> 2 NADPH + 2 H+ + (S)-3-Hydroxy-3-methylglutaryl-CoA  (cytoplasm)
   Genes: CNAG_06534
   Note: homology;annotation

2. farnesyl-diphosphate:protein-cysteine farnesyltransferase, EC 2.5.1.58
   trans,trans-Farnesyl diphosphate + Protein-cysteine -> S-Farnesyl protein + H+ + Diphosphate  (mitochondria)
   Genes: CNAG_05740 or CNAG_02229
   Note: homology;annotation

3. Dimethylallyl-diphosphate:isopentenyl-diphosphate dimethylallyltranstransferase, EC 2.5.1.1
   Isopentenyl diphosphate + Dimethylallyl diphosphate -> H+ + Geranyl diphosphate + Diphosphate  (mitochondria)
   Genes: CNAG_04375 or CNAG_02084 or CNAG_07780
   Note: homology;annotation;merlin

4. (2E,6E)-farnesyl-diphosphate:isopentenyl-diphosphate farnesyltranstransferase (adding 3 isopentenyl units), EC 2.5.1.83
   trans,trans-Farnesyl diphosphate + 3 Isopentenyl diphosphate -> 3 H+ + 3 Diphosphate + all-trans-Hexaprenyl diphosphate  (mitochondria)
   Genes: CNAG_04375
   Note: homology;annotation

5. geranylgeranyl-diphosphate:isopentenyl-diphosphate transferase (adding 2 isopentenyl units), EC 2.5.1.82
   2 Isopentenyl diphosphate + Geranylgeranyl diphosphate -> 2 H+ + 2 Diphosphate + all-trans-Hexaprenyl diphosphate  (mitochondria)
   Genes: CNAG_04375
   Note: homology;annotation

6. (2E,6E)-farnesyl-diphosphate:isopentenyl-diphosphate farnesyltranstransferase (adding 7 isopentenyl units), EC 2.5.1.91
   trans,trans-Farnesyl diphosphate + 7 Isopentenyl diphosphate -> 7 H+ + 7 Diphosphate + all-trans-Decaprenyl diphosphate  (mitochondria)
   Genes: CNAG_04375

7. 2-trans,6-trans-farnesol:NADP+ 1-oxidoreductase, EC 1.1.1.216
   NADP+ + (2E,6E)-Farnesol <-> NADPH + H+ + 2-trans,6-trans-Farnesal  (cytoplasm)
   Genes: CNAG_02935

8. S-(2E,6E)-farnesyl-L-cysteine oxidase, EC 1.8.3.5, 1.8.3.6
   Oxygen + H2O + Farnesylcysteine -> L-Cysteine + Hydrogen peroxide + H+ + 2-trans,6-trans-Farnesal  (golgi apparatus)
   Genes: CNAG_02708
   Note: homology;annotation

9. ATP:(R)-mevalonate 5-phosphotransferase, EC 2.7.1.36
   ATP + (R)-Mevalonate <-> H+ + ADP + (R)-5-Phosphomevalonate  (cytoplasm)
   Genes: CNAG_02686

10. ATP:(R)-5-phosphomevalonate phosphotransferase, EC 2.7.4.2
   H+ + ATP + (R)-5-Phosphomevalonate <-> ADP + (R)-5-Diphosphomevalonate  (cytoplasm)
   Genes: CNAG_06001
   Note: homology;annotation

11. ATP:(R)-5-diphosphomevalonate carboxy-lyase (adding ATP; isopentenyl-diphosphate-forming);, EC 4.1.1.33
   ATP + (R)-5-Diphosphomevalonate -> Orthophosphate + Isopentenyl diphosphate + CO2 + ADP  (cytoplasm)
   Genes: CNAG_05125
   Note: homology;annotation

12. trans,trans-Farnesyl-diphosphate:isopentenyl-diphosphate farnesyltranstransferase, EC 2.5.1.29
   trans,trans-Farnesyl diphosphate + Isopentenyl diphosphate -> H+ + Geranylgeranyl diphosphate + Diphosphate  (cytoplasm)
   Genes: CNAG_07780
   Note: homology;annotation;merlin

13. Dimethylallyl-diphosphate:isopentenyl-diphosphate dimethylallyltranstransferase, EC 2.5.1.1
   Isopentenyl diphosphate + Dimethylallyl diphosphate -> H+ + Geranyl diphosphate + Diphosphate  (cytoplasm)
   Genes: CNAG_04375 or CNAG_02084 or CNAG_07780
   Note: homology;annotation;merlin

14. Geranyl-diphosphate:isopentenyl-diphosphate geranyltrans-transferase, EC 2.5.1.10
   Isopentenyl diphosphate + Geranyl diphosphate -> trans,trans-Farnesyl diphosphate + H+ + Diphosphate  (cytoplasm)
   Genes: CNAG_02084 or CNAG_07780
   Note: homology;annotation;merlin

15. farnesyl-diphosphate:protein-cysteine farnesyltransferase, EC 2.5.1.58
   trans,trans-Farnesyl diphosphate + Protein-cysteine -> S-Farnesyl protein + H+ + Diphosphate  (cytoplasm)
   Genes: CNAG_05740 or CNAG_02229
   Note: homology;annotation

16. isopentenyl-diphosphate Delta3-Delta2-isomerase, EC 5.3.3.2
   Isopentenyl diphosphate <-> Dimethylallyl diphosphate  (cytoplasm)
   Genes: CNAG_00265
   Note: homology;annotation

17. acetyl-CoA:acetyl-CoA C-acetyltransferase, EC 2.3.1.9, 2.3.1.16
   2 Acetyl-CoA <-> CoA + Acetoacetyl-CoA  (cytoplasm)
   Genes: CNAG_00490 or CNAG_02918 or CNAG_00524
   Note: homology;annotation

18. acetyl-CoA:acetoacetyl-CoA C-acetyltransferase (thioester-hydrolysing, carboxymethyl-forming), EC 2.3.3.10
   H2O + Acetyl-CoA + Acetoacetyl-CoA -> H+ + CoA + (S)-3-Hydroxy-3-methylglutaryl-CoA  (cytoplasm)
   Genes: CNAG_03311 or CNAG_02896
   Note: homology;annotation;merlin

19. acetyl-CoA:acetyl-CoA C-acetyltransferase, EC 2.3.1.9, 2.3.1.16
   2 Acetyl-CoA <-> CoA + Acetoacetyl-CoA  (mitochondria)
   Genes: CNAG_00490 or CNAG_02918 or CNAG_00524
   Note: homology;annotation

20. isopentenyl-diphosphate Delta3-Delta2-isomerase, EC 5.3.3.2
   Isopentenyl diphosphate <-> Dimethylallyl diphosphate  (nucleus)
   Genes: CNAG_00265
   Note: homology;annotation

21. Dimethylallyl-diphosphate:isopentenyl-diphosphate dimethylallyltranstransferase, EC 2.5.1.1
   Isopentenyl diphosphate + Dimethylallyl diphosphate -> H+ + Geranyl diphosphate + Diphosphate  (nucleus)
   Genes: CNAG_04375 or CNAG_02084 or CNAG_07780
   Note: homology;annotation;merlin

22. Geranyl-diphosphate:isopentenyl-diphosphate geranyltrans-transferase, EC 2.5.1.10
   Isopentenyl diphosphate + Geranyl diphosphate -> trans,trans-Farnesyl diphosphate + H+ + Diphosphate  (nucleus)
   Genes: CNAG_02084 or CNAG_07780
   Note: homology;annotation;merlin

23. trans,trans-Farnesyl-diphosphate:isopentenyl-diphosphate farnesyltranstransferase, EC 2.5.1.29
   trans,trans-Farnesyl diphosphate + Isopentenyl diphosphate -> H+ + Geranylgeranyl diphosphate + Diphosphate  (nucleus)
   Genes: CNAG_07780
   Note: homology;annotation;merlin

24. farnesyl-diphosphate:protein-cysteine farnesyltransferase, EC 2.5.1.58
   trans,trans-Farnesyl diphosphate + Protein-cysteine -> S-Farnesyl protein + H+ + Diphosphate  (nucleus)
   Genes: CNAG_05740 or CNAG_02229
   Note: homology;annotation

Genes: CNAG_07780, CNAG_06534, CNAG_06001, CNAG_05740, CNAG_02229, CNAG_05125, CNAG_04375, CNAG_02084, CNAG_03311, CNAG_02896, CNAG_02935, CNAG_02708, CNAG_02686, CNAG_00490, CNAG_02918, CNAG_00524, CNAG_00265